A KEGG organism pathway
Organism: Ruminococcus torques (Prokaryotes > Bacteria > Clostridia > Mediterraneibacter)
Genes are placed on KEGG's reference pathway by orthology. The organism may not use every step.

## Genes
  RTO_07270: hypothetical protein [K03818; EC 2.3.1.-]
  RTO_05490: Predicted membrane protein involved in D-alanine export [K19294]
  RTO_16770: Predicted membrane protein involved in D-alanine export [K19294]
  RTO_03360: Predicted membrane protein involved in D-alanine export [K19294]
  RTO_16600: Predicted membrane protein involved in D-alanine export [K19294]
  RTO_18080: serine O-acetyltransferase [K00640; EC 2.3.1.30]
  RTO_07320: Serine acetyltransferase [K00640; EC 2.3.1.30]

Name of this pathway: Exopolysaccharide biosynthesis - Ruminococcus torques
KEGG pathway rto00543
Class: Metabolism > Glycan biosynthesis and metabolism

Extracellular polysaccharides or exopolysaccharides (EPS) are diverse macromolecules synthesized by microorganisms and secreted into the surrounding environment. Major parts of biofilms for bacterial communities are formed by exopolysaccharides, such as colonic acid, alginate, Psl polysaccharide, poly-N-acetyl-glucosamine and vibrio polysaccharide. Other examples of EPSs include amylovoran and stewartan in plant-pathogenic bacteria, as well as industrially used xanthan.
